Pathway: Terpenoid backbone biosynthesis - Oscillatoria nigro-viridis
KEGG pathway oni00900
Organism: Oscillatoria nigro-viridis (Prokaryotes > Bacteria > Cyanobacteriota > Phormidium)
Projected from a reference pathway through KEGG orthologs, so not all of it need apply to this organism.
Class: Metabolism > Metabolism of terpenoids and polyketides

## C5 isoprenoid biosynthesis, non-mevalonate pathway (module M00096, complete in this genome)
1) D-Glyceraldehyde 3-phosphate + Pyruvate <=> 1-Deoxy-D-xylulose 5-phosphate. Pyruvate + D-Glyceraldehyde 3-phosphate <=> 1-Deoxy-D-xylulose 5-phosphate + CO2 (R05636, EC 2.2.1.7). Catalysed by 1-deoxy-D-xylulose-5-phosphate synthase: Osc7112_3500.
2) 1-Deoxy-D-xylulose 5-phosphate => 2-C-Methyl-D-erythritol 4-phosphate. 2-C-Methyl-D-erythritol 4-phosphate + NADP+ <=> 1-Deoxy-D-xylulose 5-phosphate + NADPH + H+ (R05688, EC 1.1.1.267). Catalysed by 1-deoxy-D-xylulose-5-phosphate reductoisomerase: Osc7112_0041.
3) 2-C-Methyl-D-erythritol 4-phosphate => 4-(Cytidine 5'-diphospho)-2-C-methyl-D-erythritol. 2-C-Methyl-D-erythritol 4-phosphate + CTP <=> 4-(Cytidine 5'-diphospho)-2-C-methyl-D-erythritol + Diphosphate (R05633, EC 2.7.7.60). Catalysed by 2-C-methyl-D-erythritol 4-phosphate cytidylyltransferase: Osc7112_4759.
4) 4-(Cytidine 5'-diphospho)-2-C-methyl-D-erythritol => 2-Phospho-4-(cytidine 5'-diphospho)-2-C-methyl-D-erythritol. 4-(Cytidine 5'-diphospho)-2-C-methyl-D-erythritol + ATP <=> 2-Phospho-4-(cytidine 5'-diphospho)-2-C-methyl-D-erythritol + ADP (R05634, EC 2.7.1.148). Catalysed by 4-diphosphocytidyl-2-C-methyl-D-erythritol kinase: Osc7112_0274.
5) 2-Phospho-4-(cytidine 5'-diphospho)-2-C-methyl-D-erythritol => 2-C-Methyl-D-erythritol 2,4-cyclodiphosphate. 2-Phospho-4-(cytidine 5'-diphospho)-2-C-methyl-D-erythritol <=> 2-C-Methyl-D-erythritol 2,4-cyclodiphosphate + CMP (R05637, EC 4.6.1.12). Catalysed by 2-C-methyl-D-erythritol 2,4-cyclodiphosphate synthase: Osc7112_4720.
6) 2-C-Methyl-D-erythritol 2,4-cyclodiphosphate => 1-Hydroxy-2-methyl-2-butenyl 4-diphosphate. 2-C-Methyl-D-erythritol 2,4-cyclodiphosphate + 2 Reduced ferredoxin <=> 1-Hydroxy-2-methyl-2-butenyl 4-diphosphate + H2O + 2 Oxidized ferredoxin (R08689, EC 1.17.7.1). Catalysed by (E)-4-hydroxy-3-methylbut-2-enyl-diphosphate synthase: Osc7112_0691. Alternatively: 1-Hydroxy-2-methyl-2-butenyl 4-diphosphate + H2O + Oxidized flavodoxin <=> 2-C-Methyl-D-erythritol 2,4-cyclodiphosphate + Reduced flavodoxin (R10859, EC 1.17.7.3). Catalysed by (E)-4-hydroxy-3-methylbut-2-enyl-diphosphate synthase: Osc7112_0691.
7) 1-Hydroxy-2-methyl-2-butenyl 4-diphosphate => Isopentenyl diphosphate. 1-Hydroxy-2-methyl-2-butenyl 4-diphosphate + 2 Reduced ferredoxin + 2 H+ <=> Isopentenyl diphosphate + 2 Oxidized ferredoxin + H2O (R05884, EC 1.17.7.4). Catalysed by 4-hydroxy-3-methylbut-2-en-1-yl diphosphate reductase: Osc7112_4242.
8) Isopentenyl diphosphate <=> Dimethylallyl diphosphate (R01123, EC 5.3.3.2). Catalysed by isopentenyl-diphosphate Delta-isomerase: Osc7112_3907.

## C10-C20 isoprenoid biosynthesis, bacteria (module M00364, complete in this genome)
1) Dimethylallyl diphosphate + Isopentenyl diphosphate => Geranyl diphosphate. Dimethylallyl diphosphate + Isopentenyl diphosphate <=> Diphosphate + Geranyl diphosphate (R01658, EC 2.5.1.1). Catalysed by geranylgeranyl diphosphate synthase, type II: Osc7112_5305.
2) Geranyl diphosphate + Isopentenyl diphosphate => trans,trans-Farnesyl diphosphate. Geranyl diphosphate + Isopentenyl diphosphate <=> Diphosphate + trans,trans-Farnesyl diphosphate (R02003, EC 2.5.1.10). Catalysed by geranylgeranyl diphosphate synthase, type II: Osc7112_5305.
3) trans,trans-Farnesyl diphosphate + Isopentenyl diphosphate => Geranylgeranyl diphosphate. trans,trans-Farnesyl diphosphate + Isopentenyl diphosphate <=> Diphosphate + Geranylgeranyl diphosphate (R02061, EC 2.5.1.29). Catalysed by geranylgeranyl diphosphate synthase, type II: Osc7112_5305.

## Further reactions
* trans-Anhydromevalonate 5-phosphate => Isopentenyl phosphate. trans-Anhydromevalonate 5-phosphate <=> Isopentenyl phosphate + CO2 (R12895, EC 4.1.1.126). Catalysed by flavin prenyltransferase: Osc7112_4421.
* 1-Hydroxy-2-methyl-2-butenyl 4-diphosphate => Dimethylallyl diphosphate. Dimethylallyl diphosphate + 2 Oxidized ferredoxin + H2O <=> 1-Hydroxy-2-methyl-2-butenyl 4-diphosphate + 2 Reduced ferredoxin + 2 H+ (R08210, EC 1.17.7.4). Catalysed by 4-hydroxy-3-methylbut-2-en-1-yl diphosphate reductase: Osc7112_4242.
* Geranyl diphosphate => all-trans-Nonaprenyl diphosphate. Geranyl diphosphate + 7 Isopentenyl diphosphate <=> all-trans-Nonaprenyl diphosphate + 7 Diphosphate (R09250, EC 2.5.1.84). Catalysed by all-trans-nonaprenyl-diphosphate synthase: Osc7112_4458.
* trans,trans-Farnesyl diphosphate => di-trans,poly-cis-Undecaprenyl diphosphate. trans,trans-Farnesyl diphosphate + 8 Isopentenyl diphosphate <=> di-trans,poly-cis-Undecaprenyl diphosphate + 8 Diphosphate (R06447, EC 2.5.1.31). Catalysed by undecaprenyl diphosphate synthase: Osc7112_2661.
* Geranylgeranyl diphosphate => Phytyl diphosphate. Geranylgeranyl diphosphate + 3 H+ + 3 NADPH <=> Phytyl diphosphate + 3 NADP+ (R02063, EC 1.3.1.83). Catalysed by geranylgeranyl diphosphate/geranylgeranyl-bacteriochlorophyllide a reductase: Osc7112_5726.
* Geranylgeranyl diphosphate => all-trans-Nonaprenyl diphosphate. Geranylgeranyl diphosphate + 5 Isopentenyl diphosphate <=> all-trans-Nonaprenyl diphosphate + 5 Diphosphate (R09251, EC 2.5.1.85). Catalysed by all-trans-nonaprenyl-diphosphate synthase: Osc7112_4458.

## Modules complete in this genome
* C10-C20 isoprenoid biosynthesis, bacteria (M00364)
* C5 isoprenoid biosynthesis, non-mevalonate pathway (M00096)
